cell > division;protein
Chlamydomonas reinhardtii, MapMan bin assignment (MapMan 3, JGI v5.5)

Parent bin: cell
Child terms with annotated genes: cell > division;protein > postranslational modification (4); cell > division;protein > folding;protein (2); cell > division;protein > degradation (9); cell > division;protein > synthesis (1)

cell > division;protein > postranslational modification (4):
CHLRE_07g355250v5, CHLRE_07g355400v5, CHLRE_09g388000v5, CHLRE_08g372550v5

cell > division;protein > folding;protein (2):
- CHLRE_02g117200v5 (uncharacterized protein)
- CHLRE_06g258200v5 (uncharacterized protein)

cell > division;protein > degradation (9):
- CHLRE_02g119700v5 (uncharacterized protein)
- CHLRE_06g269950v5 (uncharacterized protein)
- CHLRE_01g038151v5 (uncharacterized protein)
- CHLRE_09g393950v5 (uncharacterized protein)
- CHLRE_02g117250v5 (uncharacterized protein)
- CHLRE_13g571850v5 (uncharacterized protein)
- CHLRE_12g556650v5 (uncharacterized protein)
- CHLRE_09g398550v5 (uncharacterized protein)
- CHLRE_13g562950v5 (uncharacterized protein)

cell > division;protein > synthesis (1):
CHLRE_03g156050v5
